Halobacterium noricense JCM 15102

Carbohydrate-active enzymes of this genome, by CAZy family (locus or protein name [GenBank protein]).
Taxonomy ID: 223182
Lineage: cellular organisms; Archaea; Methanobacteriati; Methanobacteriota; Stenosarchaea group; Halobacteria; Halobacteriales; Halobacteriaceae; Halobacterium
Glycoside Hydrolases (GH) in 6 proteins; GlycosylTransferases (GT) in 21 proteins; Carbohydrate-Binding Modules (CBM) in 1 proteins

GH3
  LT974_07460 [UHH26757.1]
  LT974_08045 (fragment) [UHH26837.1]
GH4
  LT974_07945 [UHH23931.1]
GH15
  LT974_16220 [UHH27195.1]
GH67
  LT974_08020 [UHH23946.1]
GT2
  LT974_06205 [UHH26527.1]
  LT974_02255 [UHH25767.1]
  LT974_13595 [UHH25004.1]
  LT974_05340 [UHH26362.1]
  LT974_02345 [UHH25785.1]
  LT974_06455 [UHH26572.1]
  LT974_06200 (AglJ) [UHH26526.1]
  LT974_06230 [UHH26532.1]
GT4
  LT974_06235 [UHH26533.1]
  LT974_06410 [UHH26567.1]
  LT974_03470 [UHH26002.1]
  LT974_06500 [UHH26579.1]
  LT974_03465 [UHH26001.1]
  LT974_06275 [UHH26541.1]
  LT974_06470 [UHH26574.1]
  LT974_06270 (fragment) [UHH26540.1]
  LT974_02850 [UHH25883.1]
GT66
  LT974_06340 [UHH26554.1]
  LT974_07075 [UHH26683.1]
GT75
  LT974_05365 [UHH26366.1]
GT81
  LT974_02185 [UHH25753.1]
CBM85+GH10
  LT974_07975 [UHH23937.1]